Organism: Mikania micrantha. Proteins placed by automatic annotation (unreviewed entries).

Member: molybdopterin synthase (EC 2.8.1.12). Genes: E3N88_16907 (A0A5N6NQF6)
  2 [molybdopterin-synthase sulfur-carrier protein]-C-terminal-Gly-aminoethanethioate + cyclic pyranopterin phosphate + H2O = molybdopterin + 2 [molybdopterin-synthase sulfur-carrier protein]-C-terminal Gly-Gly + 2 H(+) [RHEA:26333]
Member: molybdopterin molybdotransferase (EC 2.10.1.1); molybdopterin adenylyltransferase (EC 2.7.7.75). Genes: E3N88_00993 (A0A5N6Q153), E3N88_01097 (A0A5N6Q1Y2)
  adenylyl-molybdopterin + molybdate = Mo-molybdopterin + AMP + H(+) [RHEA:35047]
  molybdopterin + ATP + H(+) = adenylyl-molybdopterin + diphosphate [RHEA:31331]
Member: molybdopterin-synthase adenylyltransferase (EC 2.7.7.80); molybdopterin synthase sulfurtransferase (EC 2.8.1.11). Genes: MOCS3 (E3N88_15318, A0A5N6NWI9)
  [molybdopterin-synthase sulfur-carrier protein]-C-terminal Gly-Gly + ATP + H(+) = [molybdopterin-synthase sulfur-carrier protein]-C-terminal Gly-Gly-AMP + diphosphate [RHEA:43616]
  [molybdopterin-synthase sulfur-carrier protein]-C-terminal Gly-Gly-AMP + S-sulfanyl-L-cysteinyl-[cysteine desulfurase] + AH2 = [molybdopterin-synthase sulfur-carrier protein]-C-terminal-Gly-aminoethanethioate + L-cysteinyl-[cysteine desulfurase] + A + AMP + 2 H(+) [RHEA:48612]
Member: cyclic pyranopterin monophosphate synthase (EC 4.6.1.17); GTP 3',8-cyclase (EC 4.1.99.22). Genes: E3N88_19206 (A0A5N6NP61)
  (8S)-3',8-cyclo-7,8-dihydroguanosine 5'-triphosphate = cyclic pyranopterin phosphate + diphosphate [RHEA:49580]
  GTP + AH2 + S-adenosyl-L-methionine = (8S)-3',8-cyclo-7,8-dihydroguanosine 5'-triphosphate + 5'-deoxyadenosine + L-methionine + A + H(+) [RHEA:49576]
Other members. Genes: E3N88_14547 (A0A5N6P325), E3N88_14566 (A0A5N6P4E3)

Pathway: molybdopterin biosynthesis (cofactor biosynthesis) in Mikania micrantha.
